Organism: Phyllostachys edulis
Source: MapMan bin assignment (PLAZA 5.0)

Histone (39):
PH02Gene00150, PH02Gene00151, PH02Gene00152, PH02Gene00676, PH02Gene03138, PH02Gene08689, PH02Gene08690, PH02Gene12459, PH02Gene13660, PH02Gene14062, PH02Gene14063, PH02Gene15812, PH02Gene15813, PH02Gene16385, PH02Gene16386, PH02Gene16957, PH02Gene18673, PH02Gene22920, PH02Gene23033, PH02Gene25137, PH02Gene25386, PH02Gene25436, PH02Gene26763, PH02Gene26764, PH02Gene27681,
PH02Gene29943, PH02Gene32004, PH02Gene32850, PH02Gene34456, PH02Gene36775, PH02Gene37310, PH02Gene43015, PH02Gene43772, PH02Gene44145, PH02Gene44369, PH02Gene44777, PH02Gene44901, PH02Gene48049, PH02Gene51155

Histone (19):
PH02Gene44357, PH02Gene04976, PH02Gene47035, PH02Gene23881, PH02Gene49820, PH02Gene50356, PH02Gene19854, PH02Gene03150, PH02Gene26762, PH02Gene23314, PH02Gene40330, PH02Gene50957, PH02Gene44908, PH02Gene44360, PH02Gene47037, PH02Gene21548, PH02Gene47040, PH02Gene31205, PH02Gene21550

Histone (19):
PH02Gene02182, PH02Gene09703, PH02Gene13028, PH02Gene14476, PH02Gene14477, PH02Gene14575, PH02Gene15459, PH02Gene17224, PH02Gene20135, PH02Gene23530, PH02Gene24077, PH02Gene24787, PH02Gene30677, PH02Gene34025, PH02Gene34028, PH02Gene41895, PH02Gene42463, PH02Gene44069, PH02Gene46513

Histone (17):
PH02Gene00625, PH02Gene00917, PH02Gene01458, PH02Gene02331, PH02Gene03110, PH02Gene03369, PH02Gene04952, PH02Gene19245, PH02Gene21590, PH02Gene23815, PH02Gene29523, PH02Gene29950, PH02Gene29952, PH02Gene30297, PH02Gene37025, PH02Gene38016, PH02Gene39762

MapMan bin: Chromatin organisation > chromatin structure > DNA wrapping
Identifier: 12.1.1
Parent bin: Chromatin organisation > chromatin structure
Child terms with annotated genes: Chromatin organisation > chromatin structure > DNA wrapping > histone (H2A) (39); Chromatin organisation > chromatin structure > DNA wrapping > histone (H2B) (19); Chromatin organisation > chromatin structure > DNA wrapping > histone (H3) (19); Chromatin organisation > chromatin structure > DNA wrapping > histone (H4) (17)
